Biotin biosynthesis in Wylensekiella montiformis

Class: Cofactor biosynthesis. Proteins placed by automatic annotation (unreviewed entries).

Sub-pathway: 7,8-diaminononanoate from 8-amino-7-oxononanoate (SAM route)
Step 1 of 1: adenosylmethionine--8-amino-7-oxononanoate transaminase (EC 2.6.1.62). Genes: bioA (FYJ78_08260, A0A6I2V133)
  (8S)-8-amino-7-oxononanoate + S-adenosyl-L-methionine = S-adenosyl-4-methylsulfanyl-2-oxobutanoate + (7R,8S)-7,8-diammoniononanoate [RHEA:16861]

Sub-pathway: biotin from 7,8-diaminononanoate
Step 1 of 2: dethiobiotin synthase (EC 6.3.3.3). Genes: bioD (FYJ78_08265, A0A6I2USJ6)
  (7R,8S)-7,8-diammoniononanoate + CO2 + ATP = (4R,5S)-dethiobiotin + ADP + phosphate + 3 H(+) [RHEA:15805]
  (7R,8S)-8-amino-7-(carboxyamino)nonanoate + ATP = (4R,5S)-dethiobiotin + ADP + phosphate + H(+) [RHEA:63684]
Step 2 of 2: biotin synthase (EC 2.8.1.6). Genes: bioB (FYJ78_07810, A0A6I2USD1)
  (4R,5S)-dethiobiotin + (sulfur carrier)-SH + 2 reduced [2Fe-2S]-[ferredoxin] + 2 S-adenosyl-L-methionine = (sulfur carrier)-H + biotin + 2 5'-deoxyadenosine + 2 L-methionine + 2 oxidized [2Fe-2S]-[ferredoxin] [RHEA:22060]
